A KEGG organism pathway
Organism: Caldicellulosiruptor hydrothermalis (Prokaryotes > Bacteria > other Bacillota > Caldicellulosiruptor)
Derived from the reference map by orthology, which does not show that the pathway is active here.

## Reactions
  Nitrogen => Ammonia. 16 ATP + Nitrogen + 8 Reduced ferredoxin + 8 H+ + 16 H2O <=> 16 Orthophosphate + 16 ADP + 8 Oxidized ferredoxin + 2 Ammonia + Hydrogen (R05185, EC 1.18.6.1). Catalysed by nitrogenase molybdenum-iron protein alpha chain: Calhy_2140; nitrogenase iron protein NifH: Calhy_2145; nitrogenase molybdenum-iron protein beta chain: Calhy_2139.
  Ammonia => L-Glutamine. ATP + L-Glutamate + Ammonia <=> ADP + Orthophosphate + L-Glutamine (R00253, EC 6.3.1.2). Catalysed by glutamine synthetase: Calhy_2013.
  L-Glutamate <=> Ammonia. L-Glutamate + NADP+ + H2O <=> 2-Oxoglutarate + Ammonia + NADPH + H+ (R00248, EC 1.4.1.13). Catalysed by glutamate synthase (NADPH) small chain: Calhy_0496, Calhy_2012.
  L-Glutamine => L-Glutamate. 2 L-Glutamate + NADP+ <=> L-Glutamine + 2-Oxoglutarate + NADPH + H+ (R00114, EC 1.4.1.13). Catalysed by glutamate synthase (NADPH) small chain: Calhy_0496, Calhy_2012.
  CO2 => HCO3-. HCO3- + H+ <=> CO2 + H2O (R10092, EC 4.2.1.1). Catalysed by carbonic anhydrase: Calhy_2032.
  Hydroxylamine => Ammonia. Ammonia + NAD+ + H2O <=> Hydroxylamine + NADH + H+ (R00143, EC 1.7.99.1). Catalysed by hydroxylamine reductase: Calhy_1559.

Name of this pathway: Nitrogen metabolism - Caldicellulosiruptor hydrothermalis
KEGG pathway chd00910
Class: Metabolism > Energy metabolism

## Modules complete in this genome
  Nitrogen fixation, nitrogen => ammonia (M00175)
